L-asparagine biosynthesis in Alkaliphilus metalliredigens QYMF

Class: Amino-acid biosynthesis. Proteins placed by automatic annotation (unreviewed entries).

Sub-pathway: L-asparagine from L-aspartate (ammonia route)
Step 1 of 1: aspartate--ammonia ligase (EC 6.3.1.1). Genes: asnA (Amet_4660, A6TX12)
  L-aspartate + NH4(+) + ATP = L-asparagine + AMP + diphosphate + H(+) [RHEA:11372]
